Organism: Schleiferilactobacillus shenzhenensis LY-73. Proteins placed by automatic annotation (unreviewed entries).

Sub-pathway: L-lactaldehyde and glycerone phosphate from L-fucose
Step 1 of 3: L-fucose isomerase (EC 5.3.1.25). Genes: fucI (L248_2290, U4TN05)
  L-fucose = L-fuculose [RHEA:17233]

Pathway: L-fucose degradation (carbohydrate degradation) in Schleiferilactobacillus shenzhenensis LY-73.
